A KEGG organism pathway
Organism: Mycobacteroides salmoniphilum (Prokaryotes > Bacteria > Actinomycetota > Mycobacteroides)
The steps and any description are KEGG's general ones. This genome's genes are matched to them by orthology.

## Reaction sequence 1
1. D-Fructose 6-phosphate => D-Glucosamine 6-phosphate. L-Glutamine + D-Fructose 6-phosphate <=> L-Glutamate + D-Glucosamine 6-phosphate (R00768, EC 2.6.1.16). Catalysed by glutamine---fructose-6-phosphate transaminase (isomerizing): glmS_1 (DSM43276_00313), glmS_2 (DSM43276_03538).
2. D-Glucosamine 6-phosphate <=> alpha-D-Glucosamine 1-phosphate. alpha-D-Glucosamine 1-phosphate <=> D-Glucosamine 6-phosphate (R02060, EC 5.4.2.10). Catalysed by phosphoglucosamine mutase: glmM (DSM43276_03545).
3. alpha-D-Glucosamine 1-phosphate => N-Acetyl-alpha-D-glucosamine 1-phosphate. Acetyl-CoA + alpha-D-Glucosamine 1-phosphate <=> CoA + N-Acetyl-alpha-D-glucosamine 1-phosphate (R05332, EC 2.3.1.157). Catalysed by bifunctional UDP-N-acetylglucosamine pyrophosphorylase / glucosamine-1-phosphate N-acetyltransferase: glmU (DSM43276_01004).
4. N-Acetyl-alpha-D-glucosamine 1-phosphate => UDP-N-acetyl-alpha-D-glucosamine. UTP + N-Acetyl-alpha-D-glucosamine 1-phosphate <=> Diphosphate + UDP-N-acetyl-alpha-D-glucosamine (R00416, EC 2.7.7.23). Catalysed by bifunctional UDP-N-acetylglucosamine pyrophosphorylase / glucosamine-1-phosphate N-acetyltransferase: glmU.
5. UDP-N-acetyl-alpha-D-glucosamine => UDP-N-acetyl-3-(1-carboxyvinyl)-D-glucosamine. Phosphoenolpyruvate + UDP-N-acetyl-alpha-D-glucosamine <=> UDP-N-acetyl-3-(1-carboxyvinyl)-D-glucosamine + Orthophosphate (R00660, EC 2.5.1.7). Catalysed by UDP-N-acetylglucosamine 1-carboxyvinyltransferase: murA (DSM43276_01317).
6. UDP-N-acetyl-3-(1-carboxyvinyl)-D-glucosamine => UDP-N-acetylmuramate. UDP-N-acetylmuramate + NAD+ <=> UDP-N-acetyl-3-(1-carboxyvinyl)-D-glucosamine + NADH + H+ (R03191, EC 1.3.1.98). Catalysed by UDP-N-acetylmuramate dehydrogenase: murB (DSM43276_03899). Alternatively: UDP-N-acetylmuramate + NADP+ <=> UDP-N-acetyl-3-(1-carboxyvinyl)-D-glucosamine + NADPH + H+ (R03192, EC 1.3.1.98). Catalysed by UDP-N-acetylmuramate dehydrogenase: murB.

## Reaction sequence 2
1. alpha-D-Glucose => alpha-D-Glucose 6-phosphate. Polyphosphate + alpha-D-Glucose <=> Polyphosphate + alpha-D-Glucose 6-phosphate (R02189, EC 2.7.1.63). Catalysed by polyphosphate glucokinase: ppgK (DSM43276_02788).
2. alpha-D-Glucose 6-phosphate <=> D-Glucose 1-phosphate. D-Glucose 1-phosphate <=> alpha-D-Glucose 6-phosphate (R00959, EC 5.4.2.2). Catalysed by phosphoglucomutase: pgm (DSM43276_03271).
3. D-Glucose 1-phosphate <=> UDP-glucose. UTP + D-Glucose 1-phosphate <=> Diphosphate + UDP-glucose (R00289, EC 2.7.7.9). Catalysed by UTP--glucose-1-phosphate uridylyltransferase: gtaB (DSM43276_00961).

## Reaction sequence 3
1. D-Fructose 6-phosphate <=> D-Mannose 6-phosphate. D-Mannose 6-phosphate <=> D-Fructose 6-phosphate (R00772, EC 5.3.1.8). Catalysed by mannose-6-phosphate isomerase: manA (DSM43276_03399).
2. D-Mannose 6-phosphate <=> D-Mannose 1-phosphate (R01818, EC 5.4.2.8). Catalysed by phosphomannomutase: algC (DSM43276_03401), DSM43276_03458.
3. D-Mannose 1-phosphate <=> GDP-mannose. GTP + D-Mannose 1-phosphate <=> Diphosphate + GDP-mannose (R00885, EC 2.7.7.13). Catalysed by mannose-1-phosphate guanylyltransferase: hddC (DSM43276_03408).

## Reaction sequence 4
1. UDP-glucose <=> UDP-alpha-D-galactose (R00291, EC 5.1.3.2). Catalysed by UDP-glucose 4-epimerase: DSM43276_00413, galE_2 (DSM43276_03822).
2. UDP-alpha-D-galactose <=> UDP-alpha-D-galactofuranose (R00505, EC 5.4.99.9). Catalysed by UDP-galactopyranose mutase: glf (DSM43276_00147).

## Further reactions
  UDP-glucose => UDP-glucuronate. UDP-glucose + H2O + 2 NAD+ <=> UDP-glucuronate + 2 NADH + 2 H+ (R00286, EC 1.1.1.22). Catalysed by UDPglucose 6-dehydrogenase: ywqF (DSM43276_04188).
  N-Acetyl-D-glucosamine 6-phosphate => D-Glucosamine 6-phosphate. N-Acetyl-D-glucosamine 6-phosphate + H2O <=> D-Glucosamine 6-phosphate + Acetate (R02059, EC 3.5.1.25). Catalysed by N-acetylglucosamine-6-phosphate deacetylase: nagA (DSM43276_00312).
  Chitobiose => N-Acetyl-D-glucosamine. Chitobiose + H2O <=> 2 N-Acetyl-D-glucosamine (R00022, EC 3.2.1.52). Catalysed by beta-N-acetylhexosaminidase: ybbD (DSM43276_04321).
  alpha-D-Glucose 6-phosphate <=> beta-D-Fructose 6-phosphate (R02740, EC 5.3.1.9). Catalysed by glucose-6-phosphate isomerase: pgi (DSM43276_00925).
  alpha-D-Glucose 6-phosphate <=> D-Fructose 6-phosphate (R13199, EC 5.3.1.9). Catalysed by glucose-6-phosphate isomerase: pgi.
  D-Glucose 1-phosphate <=> ADP-glucose. ATP + D-Glucose 1-phosphate <=> Diphosphate + ADP-glucose (R00948, EC 2.7.7.27). Catalysed by glucose-1-phosphate adenylyltransferase: glgC (DSM43276_01217).
  D-Glucose 1-phosphate <=> CDP-glucose. CTP + D-Glucose 1-phosphate <=> Diphosphate + CDP-glucose (R00956, EC 2.7.7.33). Catalysed by glucose-1-phosphate cytidylyltransferase: rfbF (DSM43276_02317).
  D-Glucose 1-phosphate => dTDP-glucose. dTTP + D-Glucose 1-phosphate <=> Diphosphate + dTDP-glucose (R02328, EC 2.7.7.24). Catalysed by glucose-1-phosphate thymidylyltransferase: rmlA (DSM43276_03954).
  UDP-L-arabinose <=> UDP-L-arabinofuranose (R09009, EC 5.4.99.9). Catalysed by UDP-galactopyranose mutase: glf.
  D-Fructose => D-Fructose 6-phosphate. ATP + D-Fructose <=> ADP + D-Fructose 6-phosphate (R00760, EC 2.7.1.4). Catalysed by fructokinase: kdgK (DSM43276_00309).

The pathway described above: Amino sugar and nucleotide sugar metabolism - Mycobacteroides salmoniphilum
KEGG pathway msal00520
Class: Metabolism > Glycan biosynthesis and metabolism

## Modules complete in this genome
  UDP-Glc biosynthesis, Glc => UDP-Glc (M00549)
  UDP-GlcNAc biosynthesis, prokaryotes, Fru-6P => UDP-GlcNAc (M00909)
  UDP-MurNAc biosynthesis, Fru-6P => UDP-MurNAc (M00995)
  UDP-Galf biosynthesis, UDP-Glc => UDP-Galf (M01004)
  GDP-Man biosynthesis, Fru-6P => GDP-Man (M01000)
